(S)-3-hydroxy-3-methylglutaryl-CoA degradation in Theobroma umbraticum

Class: Metabolic intermediate metabolism. Proteins placed by automatic annotation (unreviewed entries).

Sub-pathway: acetoacetate from (S)-3-hydroxy-3-methylglutaryl-CoA
Step 1 of 1: hydroxymethylglutaryl-CoA lyase (EC 4.1.3.4). Genes: LOC110411774 (A0A6J0ZSI5), LOC110426515 (A0A6J1BD25)
  (3S)-3-hydroxy-3-methylglutaryl-CoA = acetoacetate + acetyl-CoA [RHEA:24404]
